A KEGG organism pathway
Organism: Caminicella sporogenes (Prokaryotes > Bacteria > Clostridia > Caminicella)
Derived from the reference map by orthology, which does not show that the pathway is active here.

Reactions
Carbamoyl phosphate => Carbamate. ATP + Carbamate <=> ADP + Carbamoyl phosphate (R01395, EC 2.7.2.2). Catalysed by carbamate kinase: arcC (QNI18_05375).
Ammonia => L-Glutamine. ATP + L-Glutamate + Ammonia <=> ADP + Orthophosphate + L-Glutamine (R00253, EC 6.3.1.2). Catalysed by glutamine synthetase: QNI18_11525.
L-Glutamate <=> Ammonia. L-Glutamate + NADP+ + H2O <=> 2-Oxoglutarate + Ammonia + NADPH + H+ (R00248, EC 1.4.1.13, 1.4.1.4). Catalysed by glutamate dehydrogenase (NADP+): gdhA (QNI18_09430); glutamate synthase (NADPH) small chain: QNI18_03140.
L-Glutamine => L-Glutamate. 2 L-Glutamate + NADP+ <=> L-Glutamine + 2-Oxoglutarate + NADPH + H+ (R00114, EC 1.4.1.13). Catalysed by glutamate synthase (NADPH) small chain: QNI18_03140.
CO2 => HCO3-. HCO3- + H+ <=> CO2 + H2O (R10092, EC 4.2.1.1). Catalysed by carbonic anhydrase: QNI18_08840.
Hydroxylamine => Ammonia. Ammonia + NAD+ + H2O <=> Hydroxylamine + NADH + H+ (R00143, EC 1.7.99.1). Catalysed by hydroxylamine reductase: hcp (QNI18_01670).
2-Nitropropane => Nitrite. Ethylnitronate + Oxygen + Reduced FMN <=> Acetaldehyde + Nitrite + FMN + H2O (R00025, EC 1.13.12.16). Catalysed by nitronate monooxygenase: QNI18_07385.

The pathway described above: Nitrogen metabolism - Caminicella sporogenes
KEGG pathway cspo00910
Class: Metabolism > Energy metabolism
